One subsystem of AGORA2 Kytococcus sedentarius 262 KSED, a genome-scale metabolic model of Kytococcus sedentarius 262 KSED, version 2.01: 123 reactions and 20 genes.
Reactions are grouped by the subsystem they have in other AGORA2 strains.

reaction | equation | compartment | EC | gene rule | PMID
myristoyl-1-acylglycerol-3-phosphate O-acyltransferase | 1-tetradecanoyl-sn-glycerol 3-phosphate + Tetradecanoyl-CoA (n-C14:0CoA) -> CoA + 1,2-ditetradecanoyl-sn-glycerol 3-phosphate | cytoplasm | 2.3.1.51 | Kytococcus_sedentarius_262_KSED__.RAST.CDS.447 or Kytococcus_sedentarius_262_KSED__.RAST.CDS.1818 | -
CDP-diacylglycerol synthetase (n-C14:0) | CTP + H+ + 1,2-ditetradecanoyl-sn-glycerol 3-phosphate -> CDP-1,2-ditetradecanoylglycerol + Diphosphate | cytoplasm | 2.7.7.41 | Kytococcus_sedentarius_262_KSED__.RAST.CDS.475 | -
Phosphatidylglycerol synthase (n-C14:0) | CDP-1,2-ditetradecanoylglycerol + Glycerol 3-phosphate -> CMP + H+ + Phosphatidylglycerophosphate (ditetradecanoyl, n-C14:0) | cytoplasm | 2.7.8.5 | Kytococcus_sedentarius_262_KSED__.RAST.CDS.351 or Kytococcus_sedentarius_262_KSED__.RAST.CDS.1731 | -
palmitoyl-1-acylglycerol-3-phosphate O-acyltransferase | 1-hexadecanoyl-sn-glycerol 3-phosphate + Palmitoyl-CoA (n-C16:0CoA) -> CoA + 1,2-dihexadecanoyl-sn-glycerol 3-phosphate | cytoplasm | 2.3.1.51 | Kytococcus_sedentarius_262_KSED__.RAST.CDS.1818 or Kytococcus_sedentarius_262_KSED__.RAST.CDS.447 | -
CDP-diacylglycerol synthetase (n-C16:0) | CTP + H+ + 1,2-dihexadecanoyl-sn-glycerol 3-phosphate -> CDP-1,2-dihexadecanoylglycerol + Diphosphate | cytoplasm | 2.7.7.41 | Kytococcus_sedentarius_262_KSED__.RAST.CDS.475 | -
Phosphatidylglycerol synthase (n-C16:0) | CDP-1,2-dihexadecanoylglycerol + Glycerol 3-phosphate -> CMP + H+ + Phosphatidylglycerophosphate (dihexadecanoyl, n-C16:0) | cytoplasm | 2.7.8.5 | Kytococcus_sedentarius_262_KSED__.RAST.CDS.351 or Kytococcus_sedentarius_262_KSED__.RAST.CDS.1731 | -
anteisopentadecanoyl-1-acylglycerol-3-phosphate O-acyltransferase | 1-anteisopentadecanoyl-sn-glycerol 3-phosphate (12-methyl-tetradecanoyl, anteiso-C15) + fa4coa,Anteiso-C15:0 CoA Anteisopentadecanoyl-CoA -> CoA + H+ + 1,2-dianteisopentadecanoyl-sn-glycerol 3-phosphate (12-methyl-tetradecanoyl, anteiso-C15) | cytoplasm | 2.3.1.51 | Kytococcus_sedentarius_262_KSED__.RAST.CDS.447 or Kytococcus_sedentarius_262_KSED__.RAST.CDS.1818 | -
anteisopentadecanoyl-phosphatidate cytidylyltransferase | CTP + H+ + 1,2-dianteisopentadecanoyl-sn-glycerol 3-phosphate (12-methyl-tetradecanoyl, anteiso-C15) -> CDP-1,2-dianteisopentadecanoylglycerol (12-methyl-tetradecanoyl, anteiso-C15) + Diphosphate | cytoplasm | 2.7.7.41 | Kytococcus_sedentarius_262_KSED__.RAST.CDS.475 | -
anteisopentadecanoyl-CDPdiacylglycerolsn-glycerol-3-phosphate 3-phosphatidyltransferase | CDP-1,2-dianteisopentadecanoylglycerol (12-methyl-tetradecanoyl, anteiso-C15) + Glycerol 3-phosphate -> CMP + H+ + Phosphatidylglycerophosphate (12-methyl-tetradecanoyl, anteiso-C15) | cytoplasm | 2.7.8.5 | Kytococcus_sedentarius_262_KSED__.RAST.CDS.351 or Kytococcus_sedentarius_262_KSED__.RAST.CDS.1731 | -
isotetradecanoyl-1-acylglycerol-3-phosphate O-acyltransferase | 1-isotetradecanoyl-sn-glycerol 3-phosphate (12-methyl-tridecanoyl, iso-C14) + fa1coa,Iso-C14:0 CoA Isotetradecanoyl-CoA -> CoA + H+ + 1,2-diisotetradecanoyl-sn-glycerol 3-phosphate (12-methyl-tridecanoyl, iso-C14) | cytoplasm | 2.3.1.51 | Kytococcus_sedentarius_262_KSED__.RAST.CDS.1818 or Kytococcus_sedentarius_262_KSED__.RAST.CDS.447 | -
isotetradecanoyl-phosphatidate cytidylyltransferase | CTP + H+ + 1,2-diisotetradecanoyl-sn-glycerol 3-phosphate (12-methyl-tridecanoyl, iso-C14) -> CDP-1,2-diisotetradecanoylglycerol (12-methyl-tridecanoyl, iso-C14) + Diphosphate | cytoplasm | 2.7.7.41 | Kytococcus_sedentarius_262_KSED__.RAST.CDS.475 | -
isotetradecanoyl-CDPdiacylglycerolsn-glycerol-3-phosphate 3-phosphatidyltransferase | CDP-1,2-diisotetradecanoylglycerol (12-methyl-tridecanoyl, iso-C14) + Glycerol 3-phosphate -> CMP + H+ + Phosphatidylglycerophosphate (12-methyltridecanoyl, iso-C14) | cytoplasm | 2.7.8.5 | Kytococcus_sedentarius_262_KSED__.RAST.CDS.1731 or Kytococcus_sedentarius_262_KSED__.RAST.CDS.351 | -
isopentadecanoyl-1-acylglycerol-3-phosphate O-acyltransferase | 1-isopentadecanoyl-sn-glycerol 3-phosphate (13-methyl-tetradecanoyl, iso-C15) + fa3coa,Iso-C15:0 CoA Isopentadecanoyl-CoA -> CoA + H+ + 1,2-diisopentadecanoyl-sn-glycerol 3-phosphate (13-methyl-tetradecanoyl, iso-C15) | cytoplasm | 2.3.1.51 | Kytococcus_sedentarius_262_KSED__.RAST.CDS.1818 or Kytococcus_sedentarius_262_KSED__.RAST.CDS.447 | -
isopentadecanoyl-phosphatidate cytidylyltransferase | CTP + H+ + 1,2-diisopentadecanoyl-sn-glycerol 3-phosphate (13-methyl-tetradecanoyl, iso-C15) -> CDP-1,2-diisopentadecanoylglycerol (13-methyl-tetradecanoyl, iso-C15) + Diphosphate | cytoplasm | 2.7.7.41 | Kytococcus_sedentarius_262_KSED__.RAST.CDS.475 | -
isopentadecanoyl-CDPdiacylglycerolsn-glycerol-3-phosphate 3-phosphatidyltransferase | CDP-1,2-diisopentadecanoylglycerol (13-methyl-tetradecanoyl, iso-C15) + Glycerol 3-phosphate -> CMP + H+ + Phosphatidylglycerophosphate (13-methyltetradecanoyl, iso-C15) | cytoplasm | 2.7.8.5 | Kytococcus_sedentarius_262_KSED__.RAST.CDS.1731 or Kytococcus_sedentarius_262_KSED__.RAST.CDS.351 | -
isohexadecanoyl-1-acylglycerol-3-phosphate O-acyltransferase | 1-isohexadecanoyl-sn-glycerol 3-phosphate (14-methyl-pentadecanoyl, iso-C16) + fa6coa,Iso-C16:0 CoA Isohexadecanoyl-CoA -> CoA + H+ + 1,2-diisohexadecanoyl-sn-glycerol 3-phosphate (14-methyl-pentadecanoyl, iso-C16) | cytoplasm | 2.3.1.51 | Kytococcus_sedentarius_262_KSED__.RAST.CDS.1818 or Kytococcus_sedentarius_262_KSED__.RAST.CDS.447 | -
isohexadecanoyl-phosphatidate cytidylyltransferase | CTP + H+ + 1,2-diisohexadecanoyl-sn-glycerol 3-phosphate (14-methyl-pentadecanoyl, iso-C16) -> CDP-1,2-diisohexadecanoylglycerol (14-methyl-pentadecanoyl, iso-C16) + Diphosphate | cytoplasm | 2.7.7.41 | Kytococcus_sedentarius_262_KSED__.RAST.CDS.475 | -
isohexadecanoyl-CDPdiacylglycerolsn-glycerol-3-phosphate 3-phosphatidyltransferase | CDP-1,2-diisohexadecanoylglycerol (14-methyl-pentadecanoyl, iso-C16) + Glycerol 3-phosphate -> CMP + H+ + Phosphatidylglycerophosphate (14-methylpentadecanoyl, iso-C16) | cytoplasm | 2.7.8.5 | Kytococcus_sedentarius_262_KSED__.RAST.CDS.1731 or Kytococcus_sedentarius_262_KSED__.RAST.CDS.351 | -
1-tetradecanoyl-sn-glycerol 3-phosphate O-acyltransferase (n-C12:0) | 1-acyl-sn-glycerol 3-phosphate(2-) + Dodecanoyl-ACP (n-C12:0ACP) -> acyl carrier protein + 1,2-didodecanoyl-sn-glycerol 3-phosphate | cytoplasm | 2.3.1.51 | Kytococcus_sedentarius_262_KSED__.RAST.CDS.447 or Kytococcus_sedentarius_262_KSED__.RAST.CDS.1818 | -
2-methylbutanoyl-CoA[acyl-carrier-protein] transferase | 2-methylbutanoyl-CoA(4-) + acyl carrier protein <-> 2-methylbutanoyl-ACP,2-methylbutyryl-ACP + CoA | cytoplasm | 2.3.1.180 | - | -
14-methyl-hexa-decanoyl-ACP[acyl-carrier-protein] transferase | 14-methyl-hexa-decanoyl-ACP + CoA <-> acyl carrier protein + fa12coa,Anteiso-C17:0 CoA Anteisoheptadecanoyl-CoA | cytoplasm | 2.3.1.180 | - | -
15-methyl-hexa-decanoyl-ACP[acyl-carrier-protein] transferase | 15-methyl-hexa-decanoyl-ACP + CoA <-> acyl carrier protein + fa11coa, Iso-C17:0 CoA Isoheptadecanoyl-CoA | cytoplasm | 2.3.1.180 | - | -
3-methylbutanoyl-CoA[acyl-carrier-protein] transferase | acyl carrier protein + Isovaleryl-CoA <-> 3-methylbutanoyl-ACP,isovaleryl-ACP + CoA | cytoplasm | 2.3.1.180 | - | -
stearyl-ACP[acyl-carrier-protein] transferase | CoA + Octadecanoyl-ACP (n-C18:0ACP) <-> acyl carrier protein + Stearoyl-CoA (n-C18:0CoA) | cytoplasm | 2.3.1.180 | - | -
stearoyl-1-acylglycerol-3-phosphate O-acyltransferase | 1-octadecanoyl-sn-glycerol 3-phosphate + Stearoyl-CoA (n-C18:0CoA) -> CoA + 1,2-dioctadecanoyl-sn-glycerol 3-phosphate | cytoplasm | 2.3.1.51 | Kytococcus_sedentarius_262_KSED__.RAST.CDS.447 or Kytococcus_sedentarius_262_KSED__.RAST.CDS.1818 | -
CDP-diacylglycerol synthetase (n-C18:0) | CTP + H+ + 1,2-dioctadecanoyl-sn-glycerol 3-phosphate -> CDP-1,2-dioctadecanoylglycerol + Diphosphate | cytoplasm | 2.7.7.41 | Kytococcus_sedentarius_262_KSED__.RAST.CDS.475 | -
Phosphatidylglycerol synthase (n-C18:0) | CDP-1,2-dioctadecanoylglycerol + Glycerol 3-phosphate -> CMP + H+ + Phosphatidylglycerophosphate (dioctadecanoyl, n-C18:0) | cytoplasm | 2.7.8.5 | Kytococcus_sedentarius_262_KSED__.RAST.CDS.351 or Kytococcus_sedentarius_262_KSED__.RAST.CDS.1731 | -
phosphatidylglycerol phosphate phosphatase (n-C18:0) | H2O + Phosphatidylglycerophosphate (dioctadecanoyl, n-C18:0) -> Phosphatidylglycerol (dioctadecanoyl, n-C18:0) + phosphate | cytoplasm | 3.1.3.27 | - | -
stearoyl-cardiolipin synthase | 2 Phosphatidylglycerol (dioctadecanoyl, n-C18:0) <-> cardiolipin (tetraoctadecanoyl, n-C18:0) + Glycerol | cytoplasm | 2.7.8.- | Kytococcus_sedentarius_262_KSED__.RAST.CDS.1249 or Kytococcus_sedentarius_262_KSED__.RAST.CDS.1773 | -
myristoyl-cardiolipin synthase | 2 Phosphatidylglycerol (ditetradecanoyl, n-C14:0) <-> cardiolipin (tetratetradecanoyl, n-C14:0) + Glycerol | cytoplasm | 2.7.8.- | Kytococcus_sedentarius_262_KSED__.RAST.CDS.1249 or Kytococcus_sedentarius_262_KSED__.RAST.CDS.1773 | -
palmitoyl-cardiolipin synthase | 2 Phosphatidylglycerol (dihexadecanoyl, n-C16:0) <-> cardiolipin (tetrahexadecanoyl, n-C16:0) + Glycerol | cytoplasm | 2.7.8.- | Kytococcus_sedentarius_262_KSED__.RAST.CDS.1773 or Kytococcus_sedentarius_262_KSED__.RAST.CDS.1249 | -
anteisopentadecanoyl-cardiolipin synthase | 2 Phosphatidylglycerol (12-methyl-tetradecanoyl, anteiso-C15) <-> cardiolipin (12-methyl-tetradecanoyl, anteiso-C15) + Glycerol | cytoplasm | 2.7.8.- | Kytococcus_sedentarius_262_KSED__.RAST.CDS.1249 or Kytococcus_sedentarius_262_KSED__.RAST.CDS.1773 | -
anteisoheptadecanoyl-cardiolipin synthase | 2 Phosphatidylglycerol (14-methyl-hexadecanoyl, anteiso-C17) <-> cardiolipin (14-methyl-hexadecanoyl, anteiso-C17) + Glycerol | cytoplasm | 2.7.8.- | Kytococcus_sedentarius_262_KSED__.RAST.CDS.1249 or Kytococcus_sedentarius_262_KSED__.RAST.CDS.1773 | -
isotetradecanoyl-cardiolipin synthase | 2 Phosphatidylglycerol (12-methyltridecanoyl, iso-C14) <-> cardiolipin (12-methyl-tridecanoyl, iso-C14) + Glycerol | cytoplasm | 2.7.8.- | Kytococcus_sedentarius_262_KSED__.RAST.CDS.1773 or Kytococcus_sedentarius_262_KSED__.RAST.CDS.1249 | -
isopentadecanoyl-cardiolipin synthase | 2 Phosphatidylglycerol (13-methyltetradecanoyl, iso-C15) <-> cardiolipin (13-methyl-tetradecanoyl, iso-C15) + Glycerol | cytoplasm | 2.7.8.- | Kytococcus_sedentarius_262_KSED__.RAST.CDS.1773 or Kytococcus_sedentarius_262_KSED__.RAST.CDS.1249 | -
isohexadecanoyl-cardiolipin synthase | 2 Phosphatidylglycerol (14-methylpentadecanoyl, iso-C16) <-> cardiolipin (14-methyl-pentadecanoyl, iso-C16) + Glycerol | cytoplasm | 2.7.8.- | Kytococcus_sedentarius_262_KSED__.RAST.CDS.1773 or Kytococcus_sedentarius_262_KSED__.RAST.CDS.1249 | -
isoheptadecanoyl-cardiolipin synthase | 2 Phosphatidylglycerol (15-methyl-hexadecanoyl, iso-C17) <-> cardiolipin (15-methyl-hexadecanoyl, iso-C17) + Glycerol | cytoplasm | 2.7.8.- | Kytococcus_sedentarius_262_KSED__.RAST.CDS.1773 or Kytococcus_sedentarius_262_KSED__.RAST.CDS.1249 | -
Glycerol Kinase | ATP + Glycerol -> ADP + Glycerol 3-phosphate + H+ | cytoplasm | 2.7.1.30 | Kytococcus_sedentarius_262_KSED__.RAST.CDS.844 | -
glycerol-3-phosphate acyltransferase (C18:0) | Glycerol 3-phosphate + Octadecanoyl-ACP (n-C18:0ACP) -> 1-octadecanoyl-sn-glycerol 3-phosphate + acyl carrier protein | cytoplasm | 2.3.1.15 | - | -
1-octadecanoyl-sn-glycerol 3-phosphate O-acyltransferase (n-C18:0) | 1-octadecanoyl-sn-glycerol 3-phosphate + Octadecanoyl-ACP (n-C18:0ACP) -> acyl carrier protein + 1,2-dioctadecanoyl-sn-glycerol 3-phosphate | cytoplasm | 2.3.1.51 | Kytococcus_sedentarius_262_KSED__.RAST.CDS.447 or Kytococcus_sedentarius_262_KSED__.RAST.CDS.1818 | -
Lysophospholipase L1 (2-acylglycerophosphotidate, n-C18:0) | 1-octadecanoyl-sn-glycerol 3-phosphate + H2O -> Glycerol 3-phosphate + H+ + octadecanoate (n-C18:0) | cytoplasm | 3.1.1.5 | Kytococcus_sedentarius_262_KSED__.RAST.CDS.1610 or Kytococcus_sedentarius_262_KSED__.RAST.CDS.695 | -
anteisoheptadecanoyl-glycerol-3-phosphate O-acyltransferase | fa12coa,Anteiso-C17:0 CoA Anteisoheptadecanoyl-CoA + Glycerol 3-phosphate -> 1-anteisoheptadecanoyl-sn-glycerol 3-phosphate (14-methyl-hexadecanoyl, anteiso-C17) + CoA | cytoplasm | 2.3.1.15 | - | -
anteisoheptadecanoyl-1-acylglycerol-3-phosphate O-acyltransferase | 1-anteisoheptadecanoyl-sn-glycerol 3-phosphate (14-methyl-hexadecanoyl, anteiso-C17) + fa12coa,Anteiso-C17:0 CoA Anteisoheptadecanoyl-CoA -> CoA + 1,2-dianteisoheptadecanoyl-sn-glycerol 3-phosphate (14-methyl-hexadecanoyl, anteiso-C17) | cytoplasm | 2.3.1.51 | Kytococcus_sedentarius_262_KSED__.RAST.CDS.447 or Kytococcus_sedentarius_262_KSED__.RAST.CDS.1818 | -
anteisoheptadecanoyl-phosphatidate cytidylyltransferase | CTP + H+ + 1,2-dianteisoheptadecanoyl-sn-glycerol 3-phosphate (14-methyl-hexadecanoyl, anteiso-C17) -> CDP-1,2-dianteisoheptadecanoylglycerol (14-methyl-hexadecanoyl, anteiso-C17) + Diphosphate | cytoplasm | 2.7.7.41 | Kytococcus_sedentarius_262_KSED__.RAST.CDS.475 | -
anteisoheptadecanoyl-CDPdiacylglycerolsn-glycerol-3-phosphate 3-phosphatidyltransferase | CDP-1,2-dianteisoheptadecanoylglycerol (14-methyl-hexadecanoyl, anteiso-C17) + Glycerol 3-phosphate -> CMP + H+ + Phosphatidylglycerophosphate (14-methyl-hexadecanoyl, anteiso-C17) | cytoplasm | 2.7.8.5 | Kytococcus_sedentarius_262_KSED__.RAST.CDS.1731 or Kytococcus_sedentarius_262_KSED__.RAST.CDS.351 | -
anteisoheptadecanoyl-Phosphatidylglycerophosphate phosphohydrolase | H2O + Phosphatidylglycerophosphate (14-methyl-hexadecanoyl, anteiso-C17) -> Phosphatidylglycerol (14-methyl-hexadecanoyl, anteiso-C17) + phosphate | cytoplasm | 3.1.3.27 | - | -
anteisoheptadecanoyl-CDPdiacylglycerol-serine O-phosphatidyltransferase | CDP-1,2-dianteisoheptadecanoylglycerol (14-methyl-hexadecanoyl, anteiso-C17) + L-serine -> CMP + H+ + Phosphatidylserine (14-methyl-hexadecanoyl, anteiso-C17) | cytoplasm | 2.7.8.8 | - | -
anteisoheptadecanoyl-phosphatidylserine decarboxylase | H+ + Phosphatidylserine (14-methyl-hexadecanoyl, anteiso-C17) -> CO2 + Phosphatidylethanolamine (14-methyl-hexadecanoyl, anteiso-C17) | cytoplasm | 4.1.1.65 | - | -
isoheptadecanoyl-glycerol-3-phosphate O-acyltransferase | Glycerol 3-phosphate + fa11coa, Iso-C17:0 CoA Isoheptadecanoyl-CoA -> 1-isoheptadecanoyl-sn-glycerol 3-phosphate (15-methyl-hexadecanoyl, iso-C17) + CoA | cytoplasm | 2.3.1.15 | - | -
isoheptadecanoyl-1-acylglycerol-3-phosphate O-acyltransferase | 1-isoheptadecanoyl-sn-glycerol 3-phosphate (15-methyl-hexadecanoyl, iso-C17) + fa11coa, Iso-C17:0 CoA Isoheptadecanoyl-CoA -> CoA + 1,2-diisoheptadecanoyl-sn-glycerol 3-phosphate (15-methyl-hexadecanoyl, iso-C17) | cytoplasm | 2.3.1.51 | Kytococcus_sedentarius_262_KSED__.RAST.CDS.447 or Kytococcus_sedentarius_262_KSED__.RAST.CDS.1818 | -
isoheptadecanoyl-phosphatidate cytidylyltransferase | CTP + H+ + 1,2-diisoheptadecanoyl-sn-glycerol 3-phosphate (15-methyl-hexadecanoyl, iso-C17) -> CDP-1,2-diisoheptadecanoylglycerol (15-methyl-hexadecanoyl, iso-C17) + Diphosphate | cytoplasm | 2.7.7.41 | Kytococcus_sedentarius_262_KSED__.RAST.CDS.475 | -
isoheptadecanoyl-CDPdiacylglycerolsn-glycerol-3-phosphate 3-phosphatidyltransferase | CDP-1,2-diisoheptadecanoylglycerol (15-methyl-hexadecanoyl, iso-C17) + Glycerol 3-phosphate -> CMP + H+ + Phosphatidylglycerophosphate (15-methyl-hexadecanoyl, iso-C17) | cytoplasm | 2.7.8.5 | Kytococcus_sedentarius_262_KSED__.RAST.CDS.1731 or Kytococcus_sedentarius_262_KSED__.RAST.CDS.351 | -
isoheptadecanoyl-Phosphatidylglycerophosphate phosphohydrolase | H2O + Phosphatidylglycerophosphate (15-methyl-hexadecanoyl, iso-C17) -> Phosphatidylglycerol (15-methyl-hexadecanoyl, iso-C17) + phosphate | cytoplasm | 3.1.3.27 | - | -
isoheptadecanoyl-CDPdiacylglycerol-serine O-phosphatidyltransferase | CDP-1,2-diisoheptadecanoylglycerol (15-methyl-hexadecanoyl, iso-C17) + L-serine -> CMP + H+ + Phosphatidylserine (15-methyl-hexadecanoyl, iso-C17) | cytoplasm | 2.7.8.8 | - | -
isoheptadecanoyl-phosphatidylserine decarboxylase | H+ + Phosphatidylserine (15-methyl-hexadecanoyl, iso-C17) -> CO2 + Phosphatidylethanolamine (15-methyl-hexadecanoyl, iso-C17) | cytoplasm | 4.1.1.65 | - | -
glycerol-3-phosphate cytidylyltransferase | CTP + Glycerol 3-phosphate + H+ -> CDPglycerol + Diphosphate | cytoplasm | 2.7.7.39 | Kytococcus_sedentarius_262_KSED__.RAST.CDS.1415 | -
Glycerol-3-Phosphate Dehydrogenase (NAD) | Glycerol 3-phosphate + NAD+ <-> Dihydroxyacetone phosphate + H+ + NADH | cytoplasm | 1.1.1.94 | Kytococcus_sedentarius_262_KSED__.RAST.CDS.1819 | -
glycerol-3-phosphate dehydrogenase (NADP) | Glycerol 3-phosphate + NADP+ -> Dihydroxyacetone phosphate + H+ + NADPH | cytoplasm | 1.1.1.94 | Kytococcus_sedentarius_262_KSED__.RAST.CDS.1819 | -
glycerol-3-phosphate dehydrogenase (ubiquinone-8) | Glycerol 3-phosphate + Ubiquinone-8 -> Dihydroxyacetone phosphate + Ubiquinol-8 | cytoplasm | 1.1.99.5 | Kytococcus_sedentarius_262_KSED__.RAST.CDS.1145 and Kytococcus_sedentarius_262_KSED__.RAST.CDS.1144 | -
glycerol-3-phosphate dehydrogenase (menaquinone-8) | Glycerol 3-phosphate + Menaquinone 8 -> Dihydroxyacetone phosphate + Menaquinol 8 | cytoplasm | 1.1.99.5 | Kytococcus_sedentarius_262_KSED__.RAST.CDS.1145 and Kytococcus_sedentarius_262_KSED__.RAST.CDS.1144 | -
glycerol-3-phosphate dehydrogenase (demethylmenaquinone-8) | 2-Demethylmenaquinone 8 + Glycerol 3-phosphate -> 2-Demethylmenaquinol 8 + Dihydroxyacetone phosphate | cytoplasm | 1.1.99.5 | Kytococcus_sedentarius_262_KSED__.RAST.CDS.1144 and Kytococcus_sedentarius_262_KSED__.RAST.CDS.1145 | -
glycerol 3 phosphate dehydrogenase FAD irreversible | FAD + Glycerol 3-phosphate -> Dihydroxyacetone phosphate + FADH2 | cytoplasm | - | Kytococcus_sedentarius_262_KSED__.RAST.CDS.1145 or Kytococcus_sedentarius_262_KSED__.RAST.CDS.1144 | -
Phosphatidylglycerol synthase (n-C12:0) | CDP-1,2-didodecanoylglycerol + Glycerol 3-phosphate -> CMP + H+ + Phosphatidylglycerophosphate (didodecanoyl, n-C12:0) | cytoplasm | 2.7.8.5 | Kytococcus_sedentarius_262_KSED__.RAST.CDS.351 or Kytococcus_sedentarius_262_KSED__.RAST.CDS.1731 | -
Phosphatidylglycerol synthase (n-C14:1) | CDP-1,2-ditetradec-7-enoylglycerol + Glycerol 3-phosphate -> CMP + H+ + Phosphatidylglycerophosphate (ditetradec-7-enoyl, n-C14:1) | cytoplasm | 2.7.8.5 | Kytococcus_sedentarius_262_KSED__.RAST.CDS.351 or Kytococcus_sedentarius_262_KSED__.RAST.CDS.1731 | -
Phosphatidylglycerol synthase (n-C16:1) | CDP-1,2-dihexadec-9-enoylglycerol + Glycerol 3-phosphate -> CMP + H+ + Phosphatidylglycerophosphate (dihexadec-9-enoyl, n-C16:1) | cytoplasm | 2.7.8.5 | Kytococcus_sedentarius_262_KSED__.RAST.CDS.351 or Kytococcus_sedentarius_262_KSED__.RAST.CDS.1731 | -
Phosphatidylglycerol synthase (n-C18:1) | CDP-1,2-dioctadec-11-enoylglycerol + Glycerol 3-phosphate -> CMP + H+ + Phosphatidylglycerophosphate (dioctadec-11-enoyl, n-C18:1) | cytoplasm | 2.7.8.5 | Kytococcus_sedentarius_262_KSED__.RAST.CDS.351 or Kytococcus_sedentarius_262_KSED__.RAST.CDS.1731 | -
Phosphatidylserine syntase (n-C18:0) | CDP-1,2-dioctadecanoylglycerol + L-serine -> CMP + H+ + phosphatidylserine (dioctadecanoyl, n-C18:0) | cytoplasm | 2.7.8.8 | - | -
Phosphatidylserine decarboxylase (n-C18:0) | H+ + phosphatidylserine (dioctadecanoyl, n-C18:0) -> CO2 + phosphatidylethanolamine (dioctadecanoyl, n-C18:0) | cytoplasm | 4.1.1.65 | - | -
CDP-diacylglycerol synthetase (n-C12:0) | CTP + H+ + 1,2-didodecanoyl-sn-glycerol 3-phosphate -> CDP-1,2-didodecanoylglycerol + Diphosphate | cytoplasm | 2.7.7.41 | Kytococcus_sedentarius_262_KSED__.RAST.CDS.475 | -
1-tetradecanoyl-sn-glycerol 3-phosphate O-acyltransferase (n-C14:0) | 1-tetradecanoyl-sn-glycerol 3-phosphate + Myristoyl-ACP (n-C14:0ACP) -> acyl carrier protein + 1,2-ditetradecanoyl-sn-glycerol 3-phosphate | cytoplasm | 2.3.1.51 | Kytococcus_sedentarius_262_KSED__.RAST.CDS.1818 or Kytococcus_sedentarius_262_KSED__.RAST.CDS.447 | -
1-tetradec-7-enoyl-sn-glycerol 3-phosphate O-acyltransferase (n-C14:1) | 1-tetradec-7-enoyl-sn-glycerol 3-phosphate + cis-tetradec-7-enoyl-[acyl-carrier protein] (n-C14:1) -> acyl carrier protein + 1,2-ditetradec-7-enoyl-sn-glycerol 3-phosphate | cytoplasm | 2.3.1.51 | Kytococcus_sedentarius_262_KSED__.RAST.CDS.1818 or Kytococcus_sedentarius_262_KSED__.RAST.CDS.447 | -
CDP-diacylglycerol synthetase (n-C14:1) | CTP + H+ + 1,2-ditetradec-7-enoyl-sn-glycerol 3-phosphate -> CDP-1,2-ditetradec-7-enoylglycerol + Diphosphate | cytoplasm | 2.7.7.41 | Kytococcus_sedentarius_262_KSED__.RAST.CDS.475 | -
1-hexadecanoyl-sn-glycerol 3-phosphate O-acyltransferase (n-C16:0) | 1-hexadecanoyl-sn-glycerol 3-phosphate + Palmitoyl-ACP (n-C16:0ACP) -> acyl carrier protein + 1,2-dihexadecanoyl-sn-glycerol 3-phosphate | cytoplasm | 2.3.1.51 | Kytococcus_sedentarius_262_KSED__.RAST.CDS.1818 or Kytococcus_sedentarius_262_KSED__.RAST.CDS.447 | -
1-hexadec-7-enoyl-sn-glycerol 3-phosphate O-acyltransferase (n-C16:1) | 1-hexadec-9-enoyl-sn-glycerol 3-phosphate + cis-hexadec-9-enoyl-[acyl-carrier protein] (n-C16:1) -> acyl carrier protein + 1,2-dihexadec-9-enoyl-sn-glycerol 3-phosphate | cytoplasm | 2.3.1.51 | Kytococcus_sedentarius_262_KSED__.RAST.CDS.1818 or Kytococcus_sedentarius_262_KSED__.RAST.CDS.447 | -
CDP-diacylglycerol synthetase (n-C16:1) | CTP + H+ + 1,2-dihexadec-9-enoyl-sn-glycerol 3-phosphate -> CDP-1,2-dihexadec-9-enoylglycerol + Diphosphate | cytoplasm | 2.7.7.41 | Kytococcus_sedentarius_262_KSED__.RAST.CDS.475 | -
1-octadec-7-enoyl-sn-glycerol 3-phosphate O-acyltransferase (n-C18:1) | 1-octadec-11-enoyl-sn-glycerol 3-phosphate + cis-octadec-11-enoyl-[acyl-carrier protein] (n-C18:1) -> acyl carrier protein + 1,2-dioctadec-11-enoyl-sn-glycerol 3-phosphate | cytoplasm | 2.3.1.51 | Kytococcus_sedentarius_262_KSED__.RAST.CDS.447 or Kytococcus_sedentarius_262_KSED__.RAST.CDS.1818 | -
CDP-diacylglycerol synthetase (n-C18:1) | CTP + H+ + 1,2-dioctadec-11-enoyl-sn-glycerol 3-phosphate -> CDP-1,2-dioctadec-11-enoylglycerol + Diphosphate | cytoplasm | 2.7.7.41 | Kytococcus_sedentarius_262_KSED__.RAST.CDS.475 | -
dihydroxyacetone kinase | ATP + glycerone -> ADP + Dihydroxyacetone phosphate + H+ | cytoplasm | 2.7.1.29 | Kytococcus_sedentarius_262_KSED__.RAST.CDS.1800 or Kytococcus_sedentarius_262_KSED__.RAST.CDS.1801 | -
Glycerophosphodiester Phosphodiesterase (Glycerophosphocholine) | sn-Glycero-3-phosphocholine + H2O -> Choline + Glycerol 3-phosphate + H+ | cytoplasm | 3.1.4.2, 3.1.4.46 | Kytococcus_sedentarius_262_KSED__.RAST.CDS.145 or Kytococcus_sedentarius_262_KSED__.RAST.CDS.951 or Kytococcus_sedentarius_262_KSED__.RAST.CDS.710 or Kytococcus_sedentarius_262_KSED__.RAST.CDS.817 | -
Lysophospholipase L1 (2-acylglycerophosphotidate, n-C12:0) | 1-acyl-sn-glycerol 3-phosphate(2-) + H2O -> laurate + Glycerol 3-phosphate + H+ | cytoplasm | 3.1.1.5 | Kytococcus_sedentarius_262_KSED__.RAST.CDS.695 or Kytococcus_sedentarius_262_KSED__.RAST.CDS.1610 | -
Lysophospholipase L1 (2-acylglycerophosphotidate, n-C14:0) | 1-tetradecanoyl-sn-glycerol 3-phosphate + H2O -> Glycerol 3-phosphate + H+ + tetradecanoate (n-C14:0) | cytoplasm | 3.1.1.5 | Kytococcus_sedentarius_262_KSED__.RAST.CDS.1610 or Kytococcus_sedentarius_262_KSED__.RAST.CDS.695 | -
Lysophospholipase L1 (2-acylglycerophosphotidate, n-C14:1) | 1-tetradec-7-enoyl-sn-glycerol 3-phosphate + H2O -> Glycerol 3-phosphate + H+ + tetradecenoate (n-C14:1) | cytoplasm | 3.1.1.5 | Kytococcus_sedentarius_262_KSED__.RAST.CDS.1610 or Kytococcus_sedentarius_262_KSED__.RAST.CDS.695 | -
Lysophospholipase L1 (2-acylglycerophosphotidate, n-C16:0) | 1-hexadecanoyl-sn-glycerol 3-phosphate + H2O -> Glycerol 3-phosphate + H+ + Hexadecanoate (n-C16:0) | cytoplasm | 3.1.1.5 | Kytococcus_sedentarius_262_KSED__.RAST.CDS.695 or Kytococcus_sedentarius_262_KSED__.RAST.CDS.1610 | -
Lysophospholipase L1 (2-acylglycerophosphotidate, n-C16:1) | 1-hexadec-9-enoyl-sn-glycerol 3-phosphate + H2O -> Glycerol 3-phosphate + H+ + Hexadecenoate (n-C16:1) | cytoplasm | 3.1.1.5 | Kytococcus_sedentarius_262_KSED__.RAST.CDS.1610 or Kytococcus_sedentarius_262_KSED__.RAST.CDS.695 | -
Lysophospholipase L1 (2-acylglycerophosphotidate, n-C18:1) | 1-octadec-11-enoyl-sn-glycerol 3-phosphate + H2O -> Glycerol 3-phosphate + H+ + octadecenoate (n-C18:1) | cytoplasm | 3.1.1.5 | Kytococcus_sedentarius_262_KSED__.RAST.CDS.1610 or Kytococcus_sedentarius_262_KSED__.RAST.CDS.695 | -
Lysophospholipase L1 (2-acylglycerophosphoethanolamine, n-C12:0) | 1-Acyl-sn-glycero-3-phosphoethanolamine (n-C12:0) + H2O -> laurate + sn-Glycero-3-phosphoethanolamine + H+ | cytoplasm | 3.1.1.5 | Kytococcus_sedentarius_262_KSED__.RAST.CDS.695 or Kytococcus_sedentarius_262_KSED__.RAST.CDS.1610 | -
Glycerophosphodiester phosphodiesterase (Glycerophosphoethanolamine) | sn-Glycero-3-phosphoethanolamine + H2O -> Ethanolamine + Glycerol 3-phosphate + H+ | cytoplasm | 3.1.4.46 | Kytococcus_sedentarius_262_KSED__.RAST.CDS.145 or Kytococcus_sedentarius_262_KSED__.RAST.CDS.951 or Kytococcus_sedentarius_262_KSED__.RAST.CDS.817 or Kytococcus_sedentarius_262_KSED__.RAST.CDS.710 | -
Lysophospholipase L1 (2-acylglycerophosphoethanolamine, n-C14:0) | 1-Acyl-sn-glycero-3-phosphoethanolamine (n-C14:0) + H2O -> sn-Glycero-3-phosphoethanolamine + H+ + tetradecanoate (n-C14:0) | cytoplasm | 3.1.1.5 | Kytococcus_sedentarius_262_KSED__.RAST.CDS.695 or Kytococcus_sedentarius_262_KSED__.RAST.CDS.1610 | -
Lysophospholipase L1 (2-acylglycerophosphoethanolamine, n-C14:1) | 1-Acyl-sn-glycero-3-phosphoethanolamine (n-C14:1) + H2O -> sn-Glycero-3-phosphoethanolamine + H+ + tetradecenoate (n-C14:1) | cytoplasm | 3.1.1.5 | Kytococcus_sedentarius_262_KSED__.RAST.CDS.1610 or Kytococcus_sedentarius_262_KSED__.RAST.CDS.695 | -
Lysophospholipase L1 (2-acylglycerophosphoethanolamine, n-C16:0) | 1-Acyl-sn-glycero-3-phosphoethanolamine (n-C16:0) + H2O -> sn-Glycero-3-phosphoethanolamine + H+ + Hexadecanoate (n-C16:0) | cytoplasm | 3.1.1.5 | Kytococcus_sedentarius_262_KSED__.RAST.CDS.1610 or Kytococcus_sedentarius_262_KSED__.RAST.CDS.695 | -
Lysophospholipase L1 (2-acylglycerophosphoethanolamine, n-C16:1) | 1-Acyl-sn-glycero-3-phosphoethanolamine (n-C16:1) + H2O -> sn-Glycero-3-phosphoethanolamine + H+ + Hexadecenoate (n-C16:1) | cytoplasm | 3.1.1.5 | Kytococcus_sedentarius_262_KSED__.RAST.CDS.1610 or Kytococcus_sedentarius_262_KSED__.RAST.CDS.695 | -
Lysophospholipase L1 (2-acylglycerophosphoethanolamine, n-C18:0) | 1-Acyl-sn-glycero-3-phosphoethanolamine (n-C18:0) + H2O -> sn-Glycero-3-phosphoethanolamine + H+ + octadecanoate (n-C18:0) | cytoplasm | 3.1.1.5 | Kytococcus_sedentarius_262_KSED__.RAST.CDS.695 or Kytococcus_sedentarius_262_KSED__.RAST.CDS.1610 | -
Lysophospholipase L1 (2-acylglycerophosphoethanolamine, n-C18:1) | 1-Acyl-sn-glycero-3-phosphoethanolamine (n-C18:1) + H2O -> sn-Glycero-3-phosphoethanolamine + H+ + octadecenoate (n-C18:1) | cytoplasm | 3.1.1.5 | Kytococcus_sedentarius_262_KSED__.RAST.CDS.695 or Kytococcus_sedentarius_262_KSED__.RAST.CDS.1610 | -
Lysophospholipase L1 (2-acylglycerophosphoglycerol, n-C12:0) | 1-Acyl-sn-glycero-3-phosphoglycerol (n-C12:0) + H2O -> laurate + Glycerophosphoglycerol + H+ | cytoplasm | 3.1.1.5 | Kytococcus_sedentarius_262_KSED__.RAST.CDS.695 or Kytococcus_sedentarius_262_KSED__.RAST.CDS.1610 | -
Glycerophosphodiester phosphodiesterase (Glycerophosphoglycerol) | Glycerophosphoglycerol + H2O -> Glycerol 3-phosphate + Glycerol + H+ | cytoplasm | 3.1.4.46 | Kytococcus_sedentarius_262_KSED__.RAST.CDS.951 or Kytococcus_sedentarius_262_KSED__.RAST.CDS.710 or Kytococcus_sedentarius_262_KSED__.RAST.CDS.817 or Kytococcus_sedentarius_262_KSED__.RAST.CDS.145 | -
Lysophospholipase L1 (2-acylglycerophosphoglycerol, n-C14:0) | 1-Acyl-sn-glycero-3-phosphoglycerol (n-C14:0) + H2O -> Glycerophosphoglycerol + H+ + tetradecanoate (n-C14:0) | cytoplasm | 3.1.1.5 | Kytococcus_sedentarius_262_KSED__.RAST.CDS.695 or Kytococcus_sedentarius_262_KSED__.RAST.CDS.1610 | -
Lysophospholipase L1 (2-acylglycerophosphoglycerol, n-C14:1) | 1-Acyl-sn-glycero-3-phosphoglycerol (n-C14:1) + H2O -> Glycerophosphoglycerol + H+ + tetradecenoate (n-C14:1) | cytoplasm | 3.1.1.5 | Kytococcus_sedentarius_262_KSED__.RAST.CDS.695 or Kytococcus_sedentarius_262_KSED__.RAST.CDS.1610 | -
Lysophospholipase L1 (2-acylglycerophosphoglycerol, n-C16:0) | 1-Acyl-sn-glycero-3-phosphoglycerol (n-C16:0) + H2O -> Glycerophosphoglycerol + H+ + Hexadecanoate (n-C16:0) | cytoplasm | 3.1.1.5 | Kytococcus_sedentarius_262_KSED__.RAST.CDS.1610 or Kytococcus_sedentarius_262_KSED__.RAST.CDS.695 | -
Lysophospholipase L1 (2-acylglycerophosphoglycerol, n-C16:1) | 1-Acyl-sn-glycero-3-phosphoglycerol (n-C16:1) + H2O -> Glycerophosphoglycerol + H+ + Hexadecenoate (n-C16:1) | cytoplasm | 3.1.1.5 | Kytococcus_sedentarius_262_KSED__.RAST.CDS.695 or Kytococcus_sedentarius_262_KSED__.RAST.CDS.1610 | -
Lysophospholipase L1 (2-acylglycerophosphoglycerol, n-C18:0) | 1-Acyl-sn-glycero-3-phosphoglycerol (n-C18:0) + H2O -> Glycerophosphoglycerol + H+ + octadecanoate (n-C18:0) | cytoplasm | 3.1.1.5 | Kytococcus_sedentarius_262_KSED__.RAST.CDS.1610 or Kytococcus_sedentarius_262_KSED__.RAST.CDS.695 | -
Lysophospholipase L1 (2-acylglycerophosphoglycerol, n-C18:1) | 1-Acyl-sn-glycero-3-phosphoglycerol (n-C18:1) + H2O -> Glycerophosphoglycerol + H+ + octadecenoate (n-C18:1) | cytoplasm | 3.1.1.5 | Kytococcus_sedentarius_262_KSED__.RAST.CDS.1610 or Kytococcus_sedentarius_262_KSED__.RAST.CDS.695 | -
Lysophospholipase L2 (2-acylglycerophosphotidate, n-C12:0) | 2-dodecanoyl-sn-glycerol 3-phosphate + H2O -> laurate + Glycerol 3-phosphate + 2 H+ | cytoplasm | 3.1.1.5 | Kytococcus_sedentarius_262_KSED__.RAST.CDS.1610 or Kytococcus_sedentarius_262_KSED__.RAST.CDS.695 | -
Lysophospholipase L2 (2-acylglycerophosphotidate, n-C14:0) | 2-tetradecanoyl-sn-glycerol 3-phosphate + H2O -> Glycerol 3-phosphate + 2 H+ + tetradecanoate (n-C14:0) | cytoplasm | 3.1.1.5 | Kytococcus_sedentarius_262_KSED__.RAST.CDS.695 or Kytococcus_sedentarius_262_KSED__.RAST.CDS.1610 | -
Lysophospholipase L2 (2-acylglycerophosphotidate, n-C14:1) | 2-tetradec-7-enoyl-sn-glycerol 3-phosphate + H2O -> Glycerol 3-phosphate + 2 H+ + tetradecenoate (n-C14:1) | cytoplasm | 3.1.1.5 | Kytococcus_sedentarius_262_KSED__.RAST.CDS.1610 or Kytococcus_sedentarius_262_KSED__.RAST.CDS.695 | -
Lysophospholipase L2 (2-acylglycerophosphotidate, n-C16:0) | 2-hexadecanoyl-sn-glycerol 3-phosphate + H2O -> Glycerol 3-phosphate + 2 H+ + Hexadecanoate (n-C16:0) | cytoplasm | 3.1.1.5 | Kytococcus_sedentarius_262_KSED__.RAST.CDS.1610 or Kytococcus_sedentarius_262_KSED__.RAST.CDS.695 | -
Lysophospholipase L2 (2-acylglycerophosphotidate, n-C16:1) | 2-hexadec-9-enoyl-sn-glycerol 3-phosphate + H2O -> Glycerol 3-phosphate + 2 H+ + Hexadecenoate (n-C16:1) | cytoplasm | 3.1.1.5 | Kytococcus_sedentarius_262_KSED__.RAST.CDS.695 or Kytococcus_sedentarius_262_KSED__.RAST.CDS.1610 | -
Lysophospholipase L2 (2-acylglycerophosphotidate, n-C18:0) | 2-octadecanoyl-sn-glycerol 3-phosphate + H2O -> Glycerol 3-phosphate + 2 H+ + octadecanoate (n-C18:0) | cytoplasm | 3.1.1.5 | Kytococcus_sedentarius_262_KSED__.RAST.CDS.695 or Kytococcus_sedentarius_262_KSED__.RAST.CDS.1610 | -
Lysophospholipase L2 (2-acylglycerophosphotidate, n-C18:1) | 2-octadec-11-enoyl-sn-glycerol 3-phosphate + H2O -> Glycerol 3-phosphate + 2 H+ + octadecenoate (n-C18:1) | cytoplasm | 3.1.1.5 | Kytococcus_sedentarius_262_KSED__.RAST.CDS.695 or Kytococcus_sedentarius_262_KSED__.RAST.CDS.1610 | -
Lysophospholipase L2 (2-acylglycerophosphoethanolamine, n-C12:0) | 2-Acyl-sn-glycero-3-phosphoethanolamine (n-C12:0) + H2O -> laurate + sn-Glycero-3-phosphoethanolamine + H+ | cytoplasm | 3.1.1.5 | Kytococcus_sedentarius_262_KSED__.RAST.CDS.1610 or Kytococcus_sedentarius_262_KSED__.RAST.CDS.695 | -
Lysophospholipase L2 (2-acylglycerophosphoethanolamine, n-C14:0) | 2-Acyl-sn-glycero-3-phosphoethanolamine (n-C14:0) + H2O -> sn-Glycero-3-phosphoethanolamine + H+ + tetradecanoate (n-C14:0) | cytoplasm | 3.1.1.5 | Kytococcus_sedentarius_262_KSED__.RAST.CDS.695 or Kytococcus_sedentarius_262_KSED__.RAST.CDS.1610 | -
Lysophospholipase L2 (2-acylglycerophosphoethanolamine, n-C14:1) | 2-Acyl-sn-glycero-3-phosphoethanolamine (n-C14:1) + H2O -> sn-Glycero-3-phosphoethanolamine + H+ + tetradecenoate (n-C14:1) | cytoplasm | 3.1.1.5 | Kytococcus_sedentarius_262_KSED__.RAST.CDS.1610 or Kytococcus_sedentarius_262_KSED__.RAST.CDS.695 | -
Lysophospholipase L2 (2-acylglycerophosphoethanolamine, n-C16:0) | 2-Acyl-sn-glycero-3-phosphoethanolamine (n-C16:0) + H2O -> sn-Glycero-3-phosphoethanolamine + H+ + Hexadecanoate (n-C16:0) | cytoplasm | 3.1.1.5 | Kytococcus_sedentarius_262_KSED__.RAST.CDS.1610 or Kytococcus_sedentarius_262_KSED__.RAST.CDS.695 | -
Lysophospholipase L2 (2-acylglycerophosphoethanolamine, n-C16:1) | 2-Acyl-sn-glycero-3-phosphoethanolamine (n-C16:1) + H2O -> sn-Glycero-3-phosphoethanolamine + H+ + Hexadecenoate (n-C16:1) | cytoplasm | 3.1.1.5 | Kytococcus_sedentarius_262_KSED__.RAST.CDS.1610 or Kytococcus_sedentarius_262_KSED__.RAST.CDS.695 | -
Lysophospholipase L2 (2-acylglycerophosphoethanolamine, n-C18:0) | 2-Acyl-sn-glycero-3-phosphoethanolamine (n-C18:0) + H2O -> sn-Glycero-3-phosphoethanolamine + H+ + octadecanoate (n-C18:0) | cytoplasm | 3.1.1.5 | Kytococcus_sedentarius_262_KSED__.RAST.CDS.1610 or Kytococcus_sedentarius_262_KSED__.RAST.CDS.695 | -
Lysophospholipase L2 (2-acylglycerophosphoethanolamine, n-C18:1) | 2-Acyl-sn-glycero-3-phosphoethanolamine (n-C18:1) + H2O -> sn-Glycero-3-phosphoethanolamine + H+ + octadecenoate (n-C18:1) | cytoplasm | 3.1.1.5 | Kytococcus_sedentarius_262_KSED__.RAST.CDS.1610 or Kytococcus_sedentarius_262_KSED__.RAST.CDS.695 | -
Lysophospholipase L2 (2-acylglycerophosphoglycerol, n-C12:0) | 2-Acyl-sn-glycero-3-phosphoglycerol (n-C12:0) + H2O -> laurate + Glycerophosphoglycerol + H+ | cytoplasm | 3.1.1.5 | Kytococcus_sedentarius_262_KSED__.RAST.CDS.695 or Kytococcus_sedentarius_262_KSED__.RAST.CDS.1610 | -
Lysophospholipase L2 (2-acylglycerophosphoglycerol, n-C14:0) | 2-Acyl-sn-glycero-3-phosphoglycerol (n-C14:0) + H2O -> Glycerophosphoglycerol + H+ + tetradecanoate (n-C14:0) | cytoplasm | 3.1.1.5 | Kytococcus_sedentarius_262_KSED__.RAST.CDS.1610 or Kytococcus_sedentarius_262_KSED__.RAST.CDS.695 | -
Lysophospholipase L2 (2-acylglycerophosphoglycerol, n-C14:1) | 2-Acyl-sn-glycero-3-phosphoglycerol (n-C14:1) + H2O -> Glycerophosphoglycerol + H+ + tetradecenoate (n-C14:1) | cytoplasm | 3.1.1.5 | Kytococcus_sedentarius_262_KSED__.RAST.CDS.695 or Kytococcus_sedentarius_262_KSED__.RAST.CDS.1610 | -
Lysophospholipase L2 (2-acylglycerophosphoglycerol, n-C16:0) | 2-Acyl-sn-glycero-3-phosphoglycerol (n-C16:0) + H2O -> Glycerophosphoglycerol + H+ + Hexadecanoate (n-C16:0) | cytoplasm | 3.1.1.5 | Kytococcus_sedentarius_262_KSED__.RAST.CDS.695 or Kytococcus_sedentarius_262_KSED__.RAST.CDS.1610 | -
Lysophospholipase L2 (2-acylglycerophosphoglycerol, n-C16:1) | 2-Acyl-sn-glycero-3-phosphoglycerol (n-C16:1) + H2O -> Glycerophosphoglycerol + H+ + Hexadecenoate (n-C16:1) | cytoplasm | 3.1.1.5 | Kytococcus_sedentarius_262_KSED__.RAST.CDS.695 or Kytococcus_sedentarius_262_KSED__.RAST.CDS.1610 | -
Lysophospholipase L2 (2-acylglycerophosphoglycerol, n-C18:0) | 2-Acyl-sn-glycero-3-phosphoglycerol (n-C18:0) + H2O -> Glycerophosphoglycerol + H+ + octadecanoate (n-C18:0) | cytoplasm | 3.1.1.5 | Kytococcus_sedentarius_262_KSED__.RAST.CDS.695 or Kytococcus_sedentarius_262_KSED__.RAST.CDS.1610 | -
Lysophospholipase L2 (2-acylglycerophosphoglycerol, n-C18:1) | 2-Acyl-sn-glycero-3-phosphoglycerol (n-C18:1) + H2O -> Glycerophosphoglycerol + H+ + octadecenoate (n-C18:1) | cytoplasm | 3.1.1.5 | Kytococcus_sedentarius_262_KSED__.RAST.CDS.1610 or Kytococcus_sedentarius_262_KSED__.RAST.CDS.695 | -
Malonyl-ACP synthase | Acetoacetyl-ACP + CO2 + CoA -> Acetyl-CoA + H+ + Malonyl-[acyl-carrier protein] | cytoplasm | - | - | -

Subsystem: Glycerophospholipid metabolism